A KEGG organism pathway
Organism: Superficieibacter sp. HKU1 (Prokaryotes > Bacteria > Enterobacteria > Superficieibacter)
The steps and any description are KEGG's general ones. This genome's genes are matched to them by orthology.

[Reactions]
- trans-3-Chloro-2-propene-1-ol => trans-3-Chloroallyl aldehyde. trans-3-Chloro-2-propene-1-ol + NAD+ <=> trans-3-Chloroallyl aldehyde + NADH + H+ (R05233, EC 1.1.1.1). Catalysed by S-(hydroxymethyl)glutathione dehydrogenase / alcohol dehydrogenase: P0H77_10720; acetaldehyde dehydrogenase / alcohol dehydrogenase: adhE (P0H77_12095); alcohol dehydrogenase: yiaY (P0H77_01045), fucO (P0H77_22485).
- cis-3-Chloro-2-propene-1-ol => cis-3-Chloroallyl aldehyde. cis-3-Chloro-2-propene-1-ol + NAD+ <=> cis-3-Chloroallyl aldehyde + NADH + H+ (R05234, EC 1.1.1.1). Catalysed by S-(hydroxymethyl)glutathione dehydrogenase / alcohol dehydrogenase: P0H77_10720; acetaldehyde dehydrogenase / alcohol dehydrogenase: adhE; alcohol dehydrogenase: yiaY, fucO.

The pathway described above: Chloroalkane and chloroalkene degradation - Superficieibacter sp. HKU1
KEGG pathway supe00625
Class: Metabolism > Xenobiotics biodegradation and metabolism
